# Glyoxylate and dicarboxylate metabolism - Bacteroides uniformis
KEGG pathway bun00630
Organism: Bacteroides uniformis (Prokaryotes > Bacteria > Bacteroidota > Bacteroides)
The steps and any description are KEGG's general ones. This genome's genes are matched to them by orthology.
Class: Metabolism > Carbohydrate metabolism

Glyoxylate cycle (module M00012, partly present):
1. Acetyl-CoA + Oxaloacetate <=> Citrate. Citrate + CoA <=> Acetyl-CoA + H2O + Oxaloacetate (R00351, EC 2.3.3.1). Catalysed by citrate synthase: Bun01g_37700.
2. Citrate <=> cis-Aconitate. Citrate <=> cis-Aconitate + H2O (R01325, EC 4.2.1.3). Catalysed by aconitate hydratase: Bun01g_37720.
3. cis-Aconitate <=> Isocitrate. Isocitrate <=> cis-Aconitate + H2O (R01900, EC 4.2.1.3). Catalysed by aconitate hydratase: Bun01g_37720.
4. Isocitrate => Glyoxylate. Reaction R00479. No gene is listed for this step.
5. Acetyl-CoA + Glyoxylate => (S)-Malate. Reaction R00472 or R00473 then R10612. No gene is listed for this step.
6. (S)-Malate <=> Oxaloacetate. (S)-Malate + NAD+ <=> Oxaloacetate + NADH + H+ (R00342, EC 1.1.1.37). Catalysed by malate dehydrogenase: mdh (Bun01g_01180), Bun01g_02910.

Propanoyl-CoA metabolism, propanoyl-CoA => succinyl-CoA (module M00741, partly present):
1. Propanoyl-CoA => (S)-Methylmalonyl-CoA. ATP + Propanoyl-CoA + HCO3- <=> ADP + Orthophosphate + (S)-Methylmalonyl-CoA (R01859, EC 6.4.1.3). Catalysed by propionyl-CoA carboxylase beta subunit: Bun01g_25650.
2. (S)-Methylmalonyl-CoA => (R)-Methylmalonyl-CoA. (R)-Methylmalonyl-CoA <=> (S)-Methylmalonyl-CoA (R02765, EC 5.1.99.1). Catalysed by methylmalonyl-CoA/ethylmalonyl-CoA epimerase: Bun01g_20920.
3. (R)-Methylmalonyl-CoA <=> Succinyl-CoA (R00833, EC 5.4.99.2). Catalysed by methylmalonyl-CoA mutase: Bun01g_37880, Bun01g_37890.

Further reactions:
- (2S)-Ethylmalonyl-CoA <=> (2R)-Ethylmalonyl-CoA (R09979, EC 5.1.99.1). Catalysed by methylmalonyl-CoA/ethylmalonyl-CoA epimerase: Bun01g_20920.
- 2-Phosphoglycolate => Glycolate. 2-Phosphoglycolate + H2O <=> Glycolate + Orthophosphate (R01334, EC 3.1.3.18). Catalysed by phosphoglycolate phosphatase: Bun01g_15910.
- Glycine => L-Serine. 5,10-Methylenetetrahydrofolate + Glycine + H2O <=> Tetrahydrofolate + L-Serine (R00945, EC 2.1.2.1). Catalysed by glycine hydroxymethyltransferase: glyA (Bun01g_27000).
- Hydroxypyruvate => D-Glycerate. D-Glycerate + NAD+ <=> Hydroxypyruvate + NADH + H+ (R01388, EC 1.1.1.29). Catalysed by glycerate dehydrogenase: Bun01g_24460.
- Glycine => Ammonia. Glycine + Tetrahydrofolate + NAD+ <=> 5,10-Methylenetetrahydrofolate + Ammonia + CO2 + NADH + H+ (R01221, EC 1.4.1.27). Catalysed by glycine cleavage system P protein (glycine dehydrogenase): gcvP (Bun01g_23850); dihydrolipoyl dehydrogenase: Bun01g_07790; glycine cleavage system T protein (aminomethyltransferase): gcvT (Bun01g_20810); glycine cleavage system H protein: gcvH (Bun01g_04950).
- Glycolaldehyde <=> Glycolate. Glycolaldehyde + NAD+ + H2O <=> Glycolate + NADH + H+ (R01333, EC 1.2.1.21). Catalysed by lactaldehyde dehydrogenase / glycolaldehyde dehydrogenase: Bun01g_38380.
- Glycolate <=> Glyoxylate. Glycolate + NAD+ <=> Glyoxylate + NADH + H+ (R00717, EC 1.1.1.29). Catalysed by glycerate dehydrogenase: Bun01g_24460.
- L-Glutamate => L-Glutamine. ATP + L-Glutamate + Ammonia <=> ADP + Orthophosphate + L-Glutamine (R00253, EC 6.3.1.2). Catalysed by glutamine synthetase: Bun01g_29300, Bun01g_31990, glnA (Bun01g_36490).
- D-Glycerate => 2-Phospho-D-glycerate. D-Glycerate + ATP <=> 2-Phospho-D-glycerate + ADP (R08572, EC 2.7.1.165). Catalysed by glycerate 2-kinase: Bun01g_23760.
- Acetate => Acetyl-CoA. ATP + Acetate + CoA <=> AMP + Diphosphate + Acetyl-CoA (R00235, EC 6.2.1.1). Catalysed by acetyl-CoA synthetase: Bun01g_03060.
- 4-Hydroxy-2-oxoglutarate <=> Pyruvate + Glyoxylate (R00470, EC 4.1.3.42). Catalysed by 2-dehydro-3-deoxyphosphogluconate aldolase / (4S)-4-hydroxy-2-oxoglutarate aldolase: Bun01g_29660.
- N-Formylderivatives => Formate. 10-Formyltetrahydrofolate + H2O <=> Formate + Tetrahydrofolate (R00944, EC 3.5.1.10). Catalysed by formyltetrahydrofolate deformylase: purU (Bun01g_31490).
- Ethylene glycol <=> Glycolaldehyde. Ethylene glycol + NAD+ <=> Glycolaldehyde + NADH + H+ (R01781, EC 1.1.1.77). Catalysed by lactaldehyde reductase: Bun01g_02930.

Modules complete in this genome:
- Glycine cleavage system (M00621)
